Gut microbiome atlas model msp_0454: Terpenoid backbone biosynthesis
Organism: unclassified Clostridium (metagenomic species pangenome msp_0454)
16 reactions.
The model file names no subsystems; reactions are grouped by the subsystem or pathway that their identifiers have in BiGG, VMH, KEGG or MetaCyc, so a group may be only a fragment of its pathway.

1. (R)-Mevalonate:NAD+ oxidoreductase (CoA-acetylating) (rxn01500), EC 1.1.1.88
   2 NAD + CoA + Mevalonic acid ⇌ 2 NADH + 2 H+ + HMG-CoA  (cytosol)

2. ATP:(R)-5-phosphomevalonate phosphotransferase (rxn02322), EC 2.7.4.2
   ATP + 5-phosphomevalonate ⇌ ADP + 5-diphosphomevalonate  (cytosol)

3. ATP:(R)-5-diphosphomevalonate carboxy-lyase (dehydrating) (rxn00829), EC 4.1.1.33
   ATP + 5-diphosphomevalonate → ADP + Phosphate + CO2 + Isopentenyldiphosphate  (cytosol)

4. Isopentenyl-diphosphate delta3-delta2-isomerase (rxn00830), EC 5.3.3.2
   Isopentenyldiphosphate ⇌ DMAPP  (cytosol)

5. Dimethylallyl-diphosphate:isopentenyl-diphosphate (rxn01213), EC 2.5.1.1, 2.5.1.10, 2.5.1.29
   Isopentenyldiphosphate + DMAPP → PPi + Geranyldiphosphate  (cytosol)

6. Geranyl-diphosphate:isopentenyl-diphosphate geranyltrans-transferase (rxn01466), EC 2.5.1.1, 2.5.1.10, 2.5.1.29
   Isopentenyldiphosphate + Geranyldiphosphate → PPi + Farnesyldiphosphate  (cytosol)

7. trans,trans-Farnesyl-diphosphate:isopentenyl-diphosphate (rxn01486), EC 2.5.1.29
   Isopentenyldiphosphate + Farnesyldiphosphate → PPi + Geranylgeranyl diphosphate  (cytosol)

8. decaprenyl synthase (rxn10785), EC 2.5.1.91
   7 Isopentenyldiphosphate + Farnesyldiphosphate → 7 PPi + all trans Decaprenyl diphosphate  (cytosol)

9. di-trans,poly-cis-Decaprenyl-diphosphate:isopentenyl-diphosphate (rxn04308), EC 2.5.1.31
   7 Isopentenyldiphosphate + trans,trans,cis-Geranylgeranyl diphosphate → 7 PPi + Bactoprenyl diphosphate  (cytosol)

10. CTP: 2-C-Methyl-D-erythritol 4-phosphate cytidylyltransferase (rxn03907), EC 2.7.7.60
   CTP + 2-C-methyl-D-erythritol4-phosphate ⇌ PPi + 4--cytidine5-diphospho-2-C-methyl-D-erythritol  (cytosol)

11. ATP: 4-(Cytidine 5'-diphospho)-2-C-methyl-D-erythritol (rxn03908), EC 2.7.1.148
   ATP + 4--cytidine5-diphospho-2-C-methyl-D-erythritol ⇌ ADP + 2-phospho-4--cytidine5-diphospho-2-C-methyl-D-erythritol  (cytosol)

12. 2-Phospho-4-(cytidine 5'-diphospho)-2-C-methyl-D-erythritol (rxn03910), EC 4.6.1.12
   CMP + 2-C-methyl-D-erythritol2-4-cyclodiphosphate → 2-phospho-4--cytidine5-diphospho-2-C-methyl-D-erythritol  (cytosol)

13. 1-Deoxy-D-xylulose-5-phosphate isomeroreductase (rxn03958), EC 1.1.1.267
   NADP + 2-C-methyl-D-erythritol4-phosphate ⇌ NADPH + H+ + 1-deoxy-D-xylulose5-phosphate  (cytosol)

14. (E)-4-hydroxy-3-methylbut-2-en-1-yl-diphosphate:oxidized ferredoxinoxidoreductase (hydrating) (rxn14070), EC 1.17.7.1
   2-C-methyl-D-erythritol2-4-cyclodiphosphate + 2 Reducedferredoxin ⇌ H2O + 1-Hydroxy-2-methyl-2-butenyl 4-diphosphate + 2 Oxidizedferredoxin  (cytosol)

15. isopentenyl-diphosphate:NAD(P)+ oxidoreductase (rxn04113), EC 1.17.1.2
   NADPH + H+ + 1-Hydroxy-2-methyl-2-butenyl 4-diphosphate → H2O + NADP + Isopentenyldiphosphate  (cytosol)

16. 1-hydroxy-2-methyl-2-(E)-butenyl 4-diphosphate reductase (dmpp) (rxn08352), EC 1.17.1.2
   NADH + H+ + 1-Hydroxy-2-methyl-2-butenyl 4-diphosphate → H2O + NAD + DMAPP  (cytosol)